beta-ureidopropionase deficiency pathway
Pan paniscus, Rat Genome Database Pathway Ontology annotations

A rare, autosomal recessive inborn metabolic disease caused by alterations in pyrimidine metabolic pathway.

Identifier: PW:0001603
Parent terms: is a brain disease pathway; is a inborn error of metabolism pathway; is a movement disorder pathway
Evidence codes: ISO sequence orthology

Genes annotated directly: ISO from SMPDB (24):
- AK3 (adenylate kinase 3)
- CAD (carbamoyl-phosphate synthetase 2, aspartate transcarbamylase, and dihydroorotase)
- CANT1 (calcium activated nucleotidase 1)
- CDA (cytidine deaminase)
- CMPK2 (cytidine/uridine monophosphate kinase 2)
- CTPS1 (CTP synthase 1)
- DCTD (dCMP deaminase)
- DHODH (dihydroorotate dehydrogenase (quinone))
- DPYD (dihydropyrimidine dehydrogenase)
- DPYS (dihydropyrimidinase)
- DUT (deoxyuridine triphosphatase)
- GDA (guanine deaminase)
- ITPA (inosine triphosphatase)
- LOC100995749 (uridine phosphorylase 2)
- NME6 (NME/NM23 nucleoside diphosphate kinase 6)
- NT5C2 (5'-nucleotidase, cytosolic II)
- RRM2 (ribonucleotide reductase regulatory subunit M2)
- RRM2B (ribonucleotide reductase regulatory TP53 inducible subunit M2B)
- TK1 (thymidine kinase 1)
- TYMP (thymidine phosphorylase)
- TYMS (thymidylate synthetase)
- UCKL1 (uridine-cytidine kinase 1 like 1)
- UMPS (uridine monophosphate synthetase)
- UPB1 (beta-ureidopropionase 1)
